A KEGG organism pathway
Organism: Mycolicibacterium monacense (Prokaryotes > Bacteria > Actinomycetota > Mycolicibacterium)
Derived from the reference map by orthology, which does not show that the pathway is active here.

## Reactions
sn-Glycerol 3-phosphate => 1-Acyl-sn-glycerol 3-phosphate. sn-Glycerol 3-phosphate + Acyl-CoA <=> 1-Acyl-sn-glycerol 3-phosphate + CoA (R00851, EC 2.3.1.15). Catalysed by glycerol-3-phosphate O-acyltransferase: EWR22_18670.
1-Acyl-sn-glycerol 3-phosphate => Phosphatidate. Phosphatidate + CoA <=> 1-Acyl-sn-glycerol 3-phosphate + Acyl-CoA (R02241, EC 2.3.1.51). Catalysed by 1-acyl-sn-glycerol-3-phosphate acyltransferase: EWR22_16960.
1,2-Diacyl-sn-glycerol => Triacylglycerol. Triacylglycerol + CoA <=> 1,2-Diacyl-sn-glycerol + Acyl-CoA (R02251, EC 2.3.1.20). Catalysed by wax synthase / diacylglycerol O-acyltransferase: EWR22_01110, EWR22_04540, EWR22_07195, EWR22_10330, EWR22_12930, EWR22_17235, EWR22_17630, EWR22_17635, EWR22_18275, EWR22_18680, EWR22_19365, EWR22_21175, EWR22_22980, EWR22_24390, EWR22_27400; diacylglycerol O-acyltransferase / trehalose O-mycolyltransferase / mycolyltransferase Ag85: EWR22_08115, EWR22_09320, EWR22_14710, EWR22_22575, EWR22_27065.
1-Acylglycerol => Glycerol. 1-Acylglycerol + H2O <=> Glycerol + Fatty acid (R01351, EC 3.1.1.23). Catalysed by acylglycerol lipase: EWR22_00800.
UDP-glucose => UDP-6-sulfoquinovose. UDP-glucose + Sulfite <=> UDP-6-sulfoquinovose + H2O (R05775, EC 3.13.1.1). Catalysed by UDP-sulfoquinovose synthase: EWR22_24710.
sn-Glycerol 3-phosphate => Glycerol. sn-Glycerol 3-phosphate + H2O <=> Glycerol + Orthophosphate (R00841, EC 3.1.3.21). Catalysed by glycerol-1-phosphatase: EWR22_15550.
Glycerol => sn-Glycerol 3-phosphate. ATP + Glycerol <=> ADP + sn-Glycerol 3-phosphate (R00847, EC 2.7.1.30). Catalysed by glycerol kinase: EWR22_18235, glpK (EWR22_26330).
1,2-Diacyl-sn-glycerol => Phosphatidate. ATP + 1,2-Diacyl-sn-glycerol <=> ADP + Phosphatidate (R02240, EC 2.7.1.107). Catalysed by diacylglycerol kinase (ATP): EWR22_17465.
D-Glyceraldehyde <=> D-Glycerate. D-Glyceraldehyde + NAD+ + H2O <=> D-Glycerate + NADH + H+ (R01752, EC 1.2.1.3). Catalysed by aldehyde dehydrogenase (NAD+): EWR22_00550, EWR22_01185, EWR22_01640, EWR22_09045, EWR22_10200, EWR22_18970, EWR22_20750, EWR22_21270, EWR22_23830, EWR22_24780.
D-Glycerate => 2-Phospho-D-glycerate. D-Glycerate + ATP <=> 2-Phospho-D-glycerate + ADP (R08572, EC 2.7.1.165). Catalysed by glycerate 2-kinase: EWR22_10165.
Glycerol <=> D-Glyceraldehyde. Glycerol + NADP+ <=> D-Glyceraldehyde + NADPH + H+ (R01041, EC 1.1.1.2). Catalysed by alcohol dehydrogenase (NADP+): EWR22_09325.

The pathway described above: Glycerolipid metabolism - Mycolicibacterium monacense
KEGG pathway mmon00561
Class: Metabolism > Lipid metabolism
